EMBL GEMs Algibacter aquaticus SK 16: Nucleotide Metabolism
Organism: Algibacter aquaticus SK 16
3 reactions and 3 genes.
The model file names no subsystems; reactions are grouped by the subsystem or pathway that their identifiers have in BiGG, VMH, KEGG or MetaCyc, so a group may be only a fragment of its pathway.

reaction | equation | compartment | EC | gene rule | PMID
ADK2: Adenylate kinase (Inorganic triphosphate) | AMP + Inorganic triphosphate <=> ADP + Diphosphate | cytosol | 2.7.4.3 | WP_083253317.1 | -
CMPDAi: CMP deaminase | CMP + H+ + H2O => Ammonium + UMP | cytosol | 3.5.4.12 | WP_069828904.1 | -
CTPS1: CTP synthase  NH3 | ATP + Ammonium + UTP => ADP + CTP + 2 H+ + Phosphate | cytosol | 6.3.4.2 | WP_069830562.1 | -